A KEGG organism pathway
Organism: Formica exsecta (narrow-headed ant) (Eukaryotes > Animals > Insects > Hymenoptera)
Projected from a reference pathway through KEGG orthologs, so not all of it need apply to this organism.

[Reactions]
L-Tyrosine => L-Tyrosyl-tRNA(Tyr). ATP + L-Tyrosine + tRNA(Tyr) <=> AMP + Diphosphate + L-Tyrosyl-tRNA(Tyr) (R02918, EC 6.1.1.1). Catalysed by tyrosyl-tRNA synthetase: TyrRS-m (115240295), 115243223.
L-Alanine => L-Alanyl-tRNA. ATP + L-Alanine + tRNA(Ala) <=> AMP + Diphosphate + L-Alanyl-tRNA (R03038, EC 6.1.1.7). Catalysed by alanyl-tRNA synthetase: AlaRS-m (115234485), AlaRS (115234825).
L-Arginine => L-Arginyl-tRNA(Arg). ATP + L-Arginine + tRNA(Arg) <=> AMP + Diphosphate + L-Arginyl-tRNA(Arg) (R03646, EC 6.1.1.19). Catalysed by arginyl-tRNA synthetase: ArgRS (115241698), ArgRS-m (115242033).
L-Asparagine => L-Asparaginyl-tRNA(Asn). ATP + L-Asparagine + tRNA(Asn) <=> AMP + Diphosphate + L-Asparaginyl-tRNA(Asn) (R03648, EC 6.1.1.22). Catalysed by asparaginyl-tRNA synthetase: AsnRS (115237464), AsnRS-m (115242536).
L-Asparaginyl-tRNA(Asn) => L-Aspartyl-tRNA(Asn). L-Asparaginyl-tRNA(Asn) + L-Glutamate + Orthophosphate + ADP <=> L-Aspartyl-tRNA(Asn) + L-Glutamine + ATP + H2O (R04212, EC 6.3.5.6). Catalysed by aspartyl-tRNA(Asn)/glutamyl-tRNA(Gln) amidotransferase subunit A: GatA (115239211); aspartyl-tRNA(Asn)/glutamyl-tRNA(Gln) amidotransferase subunit B: GatB (115239073); aspartyl-tRNA(Asn)/glutamyl-tRNA(Gln) amidotransferase subunit C: GatC (115240036).
L-Cysteine => L-Cysteinyl-tRNA(Cys). ATP + L-Cysteine + tRNA(Cys) <=> AMP + Diphosphate + L-Cysteinyl-tRNA(Cys) (R03650, EC 6.1.1.16). Catalysed by cysteinyl-tRNA synthetase: CysRS (115237485), CysRS-m (115243520).
L-Glutamine => Glutaminyl-tRNA. ATP + L-Glutamine + tRNA(Gln) <=> AMP + Diphosphate + Glutaminyl-tRNA (R03652, EC 6.1.1.18). Catalysed by glutaminyl-tRNA synthetase: GlnRS (115241624).
Glutaminyl-tRNA => L-Glutamyl-tRNA(Gln). Glutaminyl-tRNA + L-Glutamate + Orthophosphate + ADP <=> L-Glutamyl-tRNA(Gln) + L-Glutamine + ATP + H2O (R03905, EC 6.3.5.7). Catalysed by aspartyl-tRNA(Asn)/glutamyl-tRNA(Gln) amidotransferase subunit A: GatA; aspartyl-tRNA(Asn)/glutamyl-tRNA(Gln) amidotransferase subunit B: GatB; aspartyl-tRNA(Asn)/glutamyl-tRNA(Gln) amidotransferase subunit C: GatC.
Glycine => Glycyl-tRNA(Gly). ATP + Glycine + tRNA(Gly) <=> AMP + Diphosphate + Glycyl-tRNA(Gly) (R03654, EC 6.1.1.14). Catalysed by glycyl-tRNA synthetase: GlyRS (115242091).
L-Histidine => L-Histidyl-tRNA(His). ATP + L-Histidine + tRNA(His) <=> AMP + Diphosphate + L-Histidyl-tRNA(His) (R03655, EC 6.1.1.21). Catalysed by histidyl-tRNA synthetase: HisRS (115237512).
L-Isoleucine => L-Isoleucyl-tRNA(Ile). ATP + L-Isoleucine + tRNA(Ile) <=> AMP + Diphosphate + L-Isoleucyl-tRNA(Ile) (R03656, EC 6.1.1.5). Catalysed by isoleucyl-tRNA synthetase: IleRS-m (115240994), IleRS (115241643).
L-Leucine => L-Leucyl-tRNA. ATP + L-Leucine + tRNA(Leu) <=> AMP + Diphosphate + L-Leucyl-tRNA (R03657, EC 6.1.1.4). Catalysed by leucyl-tRNA synthetase: LeuRS (115237758), LeuRS-m (115238422).
L-Lysine => L-Lysyl-tRNA. ATP + L-Lysine + tRNA(Lys) <=> AMP + Diphosphate + L-Lysyl-tRNA (R03658, EC 6.1.1.6). Catalysed by lysyl-tRNA synthetase, class II: LysRS (115245186).
L-Methionine => L-Methionyl-tRNA. ATP + L-Methionine + tRNA(Met) <=> AMP + Diphosphate + L-Methionyl-tRNA (R03659, EC 6.1.1.10). Catalysed by methionyl-tRNA synthetase: MetRS (115237517), MetRS-m (115243110).
L-Methionyl-tRNA + 10-Formyltetrahydrofolate <=> Tetrahydrofolate + N-Formylmethionyl-tRNA (R03940, EC 2.1.2.9). Catalysed by methionyl-tRNA formyltransferase: 115235368.
L-Phenylalanine => L-Phenylalanyl-tRNA(Phe). ATP + L-Phenylalanine + tRNA(Phe) <=> AMP + Diphosphate + L-Phenylalanyl-tRNA(Phe) (R03660, EC 6.1.1.20). Catalysed by phenylalanyl-tRNA synthetase alpha chain: alpha-PheRS (115241071), PheRS-m (115246041); phenylalanyl-tRNA synthetase beta chain: beta-PheRS (115244503).
L-Proline => L-Prolyl-tRNA(Pro). ATP + L-Proline + tRNA(Pro) <=> AMP + Diphosphate + L-Prolyl-tRNA(Pro) (R03661, EC 6.1.1.15). Catalysed by prolyl-tRNA synthetase: ProRS-m (115234045); bifunctional glutamyl/prolyl-tRNA synthetase: GluProRS (115233497).
L-Serine => L-Seryl-tRNA(Ser). ATP + L-Serine + tRNA(Ser) <=> AMP + Diphosphate + L-Seryl-tRNA(Ser) (R03662, EC 6.1.1.11). Catalysed by seryl-tRNA synthetase: Slimp (115236241), SerRS-m (115240604), SerRS (115242488).
L-Threonine => L-Threonyl-tRNA(Thr). ATP + L-Threonine + tRNA(Thr) <=> AMP + Diphosphate + L-Threonyl-tRNA(Thr) (R03663, EC 6.1.1.3). Catalysed by threonyl-tRNA synthetase: ThrRS (115235861).
L-Tryptophan => L-Tryptophanyl-tRNA(Trp). ATP + L-Tryptophan + tRNA(Trp) <=> AMP + Diphosphate + L-Tryptophanyl-tRNA(Trp) (R03664, EC 6.1.1.2). Catalysed by tryptophanyl-tRNA synthetase: TrpRS (115235090), TrpRS-m (115235277).
L-Valine => L-Valyl-tRNA(Val). ATP + L-Valine + tRNA(Val) <=> AMP + Diphosphate + L-Valyl-tRNA(Val) (R03665, EC 6.1.1.9). Catalysed by valyl-tRNA synthetase: ValRS-m (115245149).
L-Aspartate => L-Aspartyl-tRNA(Asp). tRNA(Asp) + L-Aspartate + ATP <=> L-Aspartyl-tRNA(Asp) + Diphosphate + AMP (R05577, EC 6.1.1.12). Catalysed by aspartyl-tRNA synthetase: AspRS-m (115234997); aspartyl-tRNA synthetase: AspRS (115242767).
L-Glutamate => L-Glutamyl-tRNA(Glu). tRNA(Glu) + L-Glutamate + ATP <=> L-Glutamyl-tRNA(Glu) + Diphosphate + AMP (R05578, EC 6.1.1.17). Catalysed by glutamyl-tRNA synthetase: GluRS-m (115243855); bifunctional glutamyl/prolyl-tRNA synthetase: GluProRS.
L-Serine => L-Seryl-tRNA(Sec). ATP + L-Serine + tRNA(Sec) <=> AMP + Diphosphate + L-Seryl-tRNA(Sec) (R08218, EC 6.1.1.11). Catalysed by seryl-tRNA synthetase: Slimp, SerRS-m, SerRS.
O-Phosphoseryl-tRNA(Sec) => L-Selenocysteinyl-tRNA(Sec). O-Phosphoseryl-tRNA(Sec) + Selenophosphoric acid + H2O <=> L-Selenocysteinyl-tRNA(Sec) + 2 Orthophosphate (R08224, EC 2.9.1.2). Catalysed by O-phospho-L-seryl-tRNASec:L-selenocysteinyl-tRNA synthase: SecS (115246301).

This pathway is Aminoacyl-tRNA biosynthesis - Formica exsecta (narrow-headed ant).
KEGG pathway fex00970
Class: Genetic Information Processing > Translation
